# glysoja_038298 targets

Organism: Glycine soja
Source: PlantRegMap
Method: promoter scan with the factor's binding motif, no further support

Genes with the motif in their promoter (349):
glysoja_018860, glysoja_025766, glysoja_044048, glysoja_043844, glysoja_019018, glysoja_012631, glysoja_019718, glysoja_024293, glysoja_041371, glysoja_030248, glysoja_012132, glysoja_013005, glysoja_031661, glysoja_014964, glysoja_028828, glysoja_045135, glysoja_014185, glysoja_014588, glysoja_047031, glysoja_004502, glysoja_026607, glysoja_042223, glysoja_025198, glysoja_037236, glysoja_040254,
glysoja_050280, glysoja_046363, glysoja_046523, glysoja_027805, glysoja_025514, glysoja_003261, glysoja_020688, glysoja_009430, glysoja_016384, glysoja_021870, glysoja_004279, glysoja_032718, glysoja_047823, glysoja_014079, glysoja_045933, glysoja_012570, glysoja_044094, glysoja_021511, glysoja_012468, glysoja_019566, glysoja_040512, glysoja_009665, glysoja_004274, glysoja_011745, glysoja_022808,
glysoja_017606, glysoja_021201, glysoja_013674, glysoja_023160, glysoja_033363, glysoja_002544, glysoja_027034, glysoja_018707, glysoja_046715, glysoja_008570, glysoja_021286, glysoja_005783, glysoja_004936, glysoja_007671, glysoja_024063, glysoja_035894, glysoja_044125, glysoja_008492, glysoja_037510, glysoja_031151, glysoja_037278, glysoja_032860, glysoja_035131, glysoja_015562, glysoja_018723,
glysoja_006048, glysoja_008937, glysoja_031893, glysoja_009724, glysoja_046560, glysoja_023019, glysoja_050367, glysoja_024492, glysoja_017962, glysoja_037582, glysoja_022420, glysoja_023873, glysoja_001595, glysoja_020248, glysoja_032149, glysoja_019857, glysoja_017882, glysoja_021928, glysoja_024292, glysoja_005705, glysoja_009514, glysoja_027409, glysoja_025085, glysoja_048863, glysoja_021955,
glysoja_028260, glysoja_006374, glysoja_023491, glysoja_046112, glysoja_035265, glysoja_015982, glysoja_018206, glysoja_030271, glysoja_035287, glysoja_004683, glysoja_045836, glysoja_022180, glysoja_043007, glysoja_003483, glysoja_001833, glysoja_040060, glysoja_010692, glysoja_032163, glysoja_015307, glysoja_033415, glysoja_023140, glysoja_045680, glysoja_009208, glysoja_040539, glysoja_007078,
glysoja_017268, glysoja_044560, glysoja_047315, glysoja_026501, glysoja_036912, glysoja_033759, glysoja_044627, glysoja_049520, glysoja_041397, glysoja_030988, glysoja_040127, glysoja_000848, glysoja_021382, glysoja_022922, glysoja_037337, glysoja_020418, glysoja_013066, glysoja_036929, glysoja_034086, glysoja_023634, glysoja_016777, glysoja_001836, glysoja_019331, glysoja_015630, glysoja_014706,
glysoja_005548, glysoja_019232, glysoja_034102, glysoja_038270, glysoja_016531, glysoja_032152, glysoja_022735, glysoja_046931, glysoja_004706, glysoja_012476, glysoja_040122, glysoja_046253, glysoja_028432, glysoja_041228, glysoja_004488, glysoja_027759, glysoja_048439, glysoja_015744, glysoja_005654, glysoja_041391, glysoja_018665, glysoja_010833, glysoja_030458, glysoja_004534, glysoja_033928,
glysoja_028772, glysoja_004747, glysoja_047222, glysoja_015283, glysoja_016778, glysoja_017376, glysoja_033105, glysoja_028278, glysoja_013419, glysoja_007273, glysoja_036616, glysoja_028891, glysoja_007512, glysoja_019358, glysoja_016509, glysoja_003377, glysoja_023808, glysoja_010520, glysoja_024186, glysoja_048800, glysoja_037559, glysoja_017993, glysoja_033448, glysoja_018106, glysoja_011202,
glysoja_028803, glysoja_009660, glysoja_011643, glysoja_030339, glysoja_012204, glysoja_041744, glysoja_022294, glysoja_020237, glysoja_007601, glysoja_004841, glysoja_023992, glysoja_029611, glysoja_037606, glysoja_010049, glysoja_006339, glysoja_039773, glysoja_035455, glysoja_003754, glysoja_035348, glysoja_019934, glysoja_034755, glysoja_023985, glysoja_042858, glysoja_043237, glysoja_029802,
glysoja_015402, glysoja_030598, glysoja_037657, glysoja_021183, glysoja_030944, glysoja_037794, glysoja_017191, glysoja_038236, glysoja_040444, glysoja_026739, glysoja_029921, glysoja_039706, glysoja_027535, glysoja_028173, glysoja_005220, glysoja_020095, glysoja_010923, glysoja_028875, glysoja_039723, glysoja_031403, glysoja_048379, glysoja_016743, glysoja_039130, glysoja_030236, glysoja_003299,
glysoja_005407, glysoja_039011, glysoja_029549, glysoja_020409, glysoja_040994, glysoja_003038, glysoja_048708, glysoja_048528, glysoja_032105, glysoja_013804, glysoja_020587, glysoja_018326, glysoja_047373, glysoja_035939, glysoja_033952, glysoja_038757, glysoja_031163, glysoja_034361, glysoja_023202, glysoja_007597, glysoja_008014, glysoja_045953, glysoja_017426, glysoja_022281, glysoja_037805,
glysoja_030883, glysoja_016458, glysoja_010689, glysoja_036045, glysoja_046822, glysoja_015775, glysoja_026787, glysoja_048314, glysoja_039510, glysoja_033699, glysoja_040710, glysoja_034553, glysoja_042997, glysoja_009136, glysoja_021385, glysoja_036017, glysoja_018559, glysoja_018974, glysoja_024496, glysoja_029652, glysoja_043863, glysoja_019031, glysoja_004842, glysoja_042123, glysoja_003039,
glysoja_035844, glysoja_023587, glysoja_036887, glysoja_028089, glysoja_023238, glysoja_034953, glysoja_043196, glysoja_035198, glysoja_019394, glysoja_023029, glysoja_031985, glysoja_025353, glysoja_041231, glysoja_012205, glysoja_049579, glysoja_043528, glysoja_046993, glysoja_017728, glysoja_033894, glysoja_036088, glysoja_042271, glysoja_005725, glysoja_040515, glysoja_009601, glysoja_043217,
glysoja_042227, glysoja_042680, glysoja_048864, glysoja_018862, glysoja_040743, glysoja_018161, glysoja_038815, glysoja_016745, glysoja_049765, glysoja_014613, glysoja_018980, glysoja_015159, glysoja_029744, glysoja_042931, glysoja_029161, glysoja_004681, glysoja_033499, glysoja_031162, glysoja_039525, glysoja_019058, glysoja_021930, glysoja_036754, glysoja_013259, glysoja_043790
